Organism: Sulfurifustis variabilis. Proteins placed by automatic annotation (unreviewed entries).

Member: glycine hydroxymethyltransferase (EC 2.1.2.1). Genes: glyA (SVA_2110, A0A1B4V7R1)
  (6R)-5,10-methylene-5,6,7,8-tetrahydrofolate + glycine + H2O = (6S)-5,6,7,8-tetrahydrofolate + L-serine [RHEA:15481]
Member: methylenetetrahydrofolate reductase (NADH) (EC 1.5.1.54); methylenetetrahydrofolate reductase [NAD(P)H] (EC 1.5.1.20). Genes: SVA_0007 (A0A1B4UZL5)
  (6S)-5-methyl-5,6,7,8-tetrahydrofolate + NAD(+) = (6R)-5,10-methylene-5,6,7,8-tetrahydrofolate + NADH + H(+) [RHEA:19821]
Member: methenyltetrahydrofolate cyclohydrolase (EC 3.5.4.9); methylenetetrahydrofolate dehydrogenase (NADP(+)) (EC 1.5.1.5). Genes: folD (SVA_1299, A0A1B4V8V1)
  (6R)-5,10-methenyltetrahydrofolate + H2O = (6R)-10-formyltetrahydrofolate + H(+) [RHEA:23700]
  (6R)-5,10-methylene-5,6,7,8-tetrahydrofolate + NADP(+) = (6R)-5,10-methenyltetrahydrofolate + NADPH [RHEA:22812]

Pathway: tetrahydrofolate interconversion (one-carbon metabolism) in Sulfurifustis variabilis.
